Tyrosine, Tryptophan, and Phenylalanine Metabolism in Paraglaciecola polaris LMG 21857
Subsystem of EMBL GEMs Paraglaciecola polaris LMG 21857, a genome-scale metabolic model of Paraglaciecola polaris LMG 21857. It holds 20 reactions and 19 genes.
The model file names no subsystems; reactions are grouped by the subsystem or pathway that their identifiers have in BiGG, VMH, KEGG or MetaCyc, so a group may be only a fragment of its pathway.

1. 3-deoxy-D-arabino-heptulosonate 7-phosphate synthetase, EC 2.5.1.54
   D-Erythrose 4-phosphate + H2O + Phosphoenolpyruvate → 2-Dehydro-3-deoxy-D-arabino-heptonate 7-phosphate + Phosphate  (cytosol)
   Genes: WP_007103168.1 or WP_007103287.1

2. 3-dehydroquinate synthase, EC 4.2.3.4
   2-Dehydro-3-deoxy-D-arabino-heptonate 7-phosphate → 3-Dehydroquinate + Phosphate  (cytosol)
   Genes: WP_007105787.1

3. 3-dehydroquinate dehydratase, irreversible, EC 4.2.1.10
   3-Dehydroquinate → 3-Dehydroshikimate + H2O  (cytosol)
   Genes: WP_007104713.1

4. Shikimate dehydrogenase, EC 1.1.1.282
   3-Dehydroshikimate + H+ + NADPH ⇌ NADP+ + Shikimate  (cytosol)
   Genes: WP_007107319.1

5. Shikimate kinase, EC 2.7.1.71
   ATP + Shikimate → ADP + H+ + Shikimate 5-phosphate  (cytosol)
   Genes: WP_006990745.1

6. 3-phosphoshikimate 1-carboxyvinyltransferase, EC 2.5.1.19
   Phosphoenolpyruvate + Shikimate 5-phosphate ⇌ 5-O-(1-Carboxyvinyl)-3-phosphoshikimate + Phosphate  (cytosol)
   Genes: WP_007106090.1

7. Chorismate synthase, EC 4.2.3.5
   5-O-(1-Carboxyvinyl)-3-phosphoshikimate → Chorismate + Phosphate  (cytosol)
   Genes: WP_007103334.1

8. Anthranilate synthase, EC 4.1.3.27
   Chorismate + L-Glutamine → Anthranilate + L-Glutamate + H+ + Pyruvate  (cytosol)
   Genes: WP_007104916.1 and WP_007104918.1

9. Anthranilate phosphoribosyltransferase, EC 2.4.2.18
   Anthranilate + 5-Phospho-alpha-D-ribose 1-diphosphate → Diphosphate + N-(5-Phospho-D-ribosyl)anthranilate  (cytosol)
   Genes: WP_007104918.1 or WP_007105608.1

10. Phosphoribosylanthranilate isomerase (irreversible), EC 5.3.1.24
   N-(5-Phospho-D-ribosyl)anthranilate → 1-(2-Carboxyphenylamino)-1-deoxy-D-ribulose 5-phosphate  (cytosol)
   Genes: WP_007104919.1

11. Indole-3-glycerol-phosphate synthase, EC 4.1.1.48
   1-(2-Carboxyphenylamino)-1-deoxy-D-ribulose 5-phosphate + H+ → C'-(3-Indolyl)-glycerol 3-phosphate + CO2 + H2O  (cytosol)
   Genes: WP_007104919.1

12. Tryptophan synthase (indoleglycerol phosphate), EC 4.2.1.20
   C'-(3-Indolyl)-glycerol 3-phosphate + L-Serine → Glyceraldehyde 3-phosphate + H2O + L-Tryptophan  (cytosol)
   Genes: WP_007104920.1 and WP_007104921.1

13. Tryptophan synthase (indoleglycerol phosphate), EC 4.2.1.20
   C'-(3-Indolyl)-glycerol 3-phosphate → Glyceraldehyde 3-phosphate + Indole  (cytosol)
   Genes: WP_007104920.1 and WP_007104921.1

14. Tryptophan synthase (indole), EC 4.2.1.20
   Indole + L-Serine → H2O + L-Tryptophan  (cytosol)
   Genes: WP_007104920.1 and WP_007104921.1

15. Phenylalanine transaminase, EC 2.6.1.9
   2-Oxoglutarate + L-Phenylalanine ⇌ L-Glutamate + Phenylpyruvate  (cytosol)
   Genes: WP_007102915.1 or WP_007106705.1

16. Tyrosine transaminase, EC 2.6.1.1, 2.6.1.5, 2.6.1.57
   2-Oxoglutarate + L-Tyrosine ⇌ 3-(4-Hydroxyphenyl)pyruvate + L-Glutamate  (cytosol)
   Genes: WP_007102915.1 or WP_007106705.1

17. Chorismate mutase, EC 5.4.99.5
   Chorismate → Prephenate  (cytosol)
   Genes: WP_007103286.1 or WP_040513844.1

18. Prephenate dehydrogenase, EC 1.3.1.12
   NAD+ + Prephenate → 3-(4-Hydroxyphenyl)pyruvate + CO2 + NADH  (cytosol)
   Genes: WP_007103286.1

19. Prephenate dehydratase, EC 4.2.1.91
   H+ + Prephenate → CO2 + H2O + Phenylpyruvate  (cytosol)
   Genes: WP_007105040.1 or WP_040513844.1

20. Indole 3 pyruvate decarboxylase, EC 4.1.1.74
   H+ + Indolepyruvate ⇌ CO2 + Indole 3 acetaldehyde  (cytosol)

Genes: WP_007104918.1, WP_007105608.1, WP_007104916.1, WP_007103286.1, WP_040513844.1, WP_007103334.1, WP_007103168.1, WP_007103287.1, WP_007105787.1, WP_007104713.1, WP_007104919.1, WP_007102915.1, WP_007106705.1, WP_007105040.1, WP_007106090.1, WP_007107319.1, WP_006990745.1, WP_007104920.1, WP_007104921.1